Glycerol degradation via glycerol kinase pathway in Thermococcus peptonophilus

Class: Polyol metabolism. Proteins placed by automatic annotation (unreviewed entries).

Sub-pathway: sn-glycerol 3-phosphate from glycerol
Step 1 of 1: glycerol kinase (EC 2.7.1.30). Genes: glpK (A0127_08160, A0A142CXQ2)
  glycerol + ATP = sn-glycerol 3-phosphate + ADP + H(+) [RHEA:21644]
